phaeogem Fistulifera solaris: mannitol degradation II
Organism: Fistulifera solaris
3 reactions and 7 genes.

- D-mannitol + NAD+ <-> aldehydo-D-mannose + NADH + H+ in the cytosol. mannitol:NAD+ 1-oxidoreductase, encoded by FisN_22Hh051 and FisN_31Hh026 and FisN_31Lh026 and FisN_22Lh051.
- aldehydo-D-mannose <-> D-Mannose in the cytosol. RXN-14500, no gene assigned.
- D-mannopyranose 6-phosphate <-> β-D-fructofuranose 6-phosphate in the cytosol. mannose-6-phosphate isomerase, encoded by (FisN_9Hh336 and FisN_9Lh336) or (FisN_4Hu563).

Genes: FisN_22Hh051, FisN_31Hh026, FisN_31Lh026, FisN_22Lh051, FisN_9Hh336, FisN_9Lh336, FisN_4Hu563